Organism: Aeromicrobium flavum. Proteins placed by automatic annotation (unreviewed entries).

Member: glycine hydroxymethyltransferase (EC 2.1.2.1). Genes: glyA (AFL01nite_13050, A0A512HU66)
  (6R)-5,10-methylene-5,6,7,8-tetrahydrofolate + glycine + H2O = (6S)-5,6,7,8-tetrahydrofolate + L-serine [RHEA:15481]
Member: methylenetetrahydrofolate reductase (NADH) (EC 1.5.1.54); methylenetetrahydrofolate reductase [NAD(P)H] (EC 1.5.1.20). Genes: metF (AFL01nite_00940, A0A512HQP0)
  (6S)-5-methyl-5,6,7,8-tetrahydrofolate + NAD(+) = (6R)-5,10-methylene-5,6,7,8-tetrahydrofolate + NADH + H(+) [RHEA:19821]
Member: methylenetetrahydrofolate dehydrogenase (NADP(+)) (EC 1.5.1.5); methenyltetrahydrofolate cyclohydrolase (EC 3.5.4.9). Genes: folD (AFL01nite_10480, A0A512HTD3)
  (6R)-5,10-methylene-5,6,7,8-tetrahydrofolate + NADP(+) = (6R)-5,10-methenyltetrahydrofolate + NADPH [RHEA:22812]
  (6R)-5,10-methenyltetrahydrofolate + H2O = (6R)-10-formyltetrahydrofolate + H(+) [RHEA:23700]

Pathway: tetrahydrofolate interconversion (one-carbon metabolism) in Aeromicrobium flavum.
